Valine, leucine, and isoleucine metabolism in Amycolatopsis sacchari DSM 44468
Subsystem of EMBL GEMs Amycolatopsis sacchari DSM 44468, a genome-scale metabolic model of Amycolatopsis sacchari DSM 44468. It holds 19 reactions and 24 genes.
The model file names no subsystems; reactions are grouped by the subsystem or pathway that their identifiers have in BiGG, VMH, KEGG or MetaCyc, so a group may be only a fragment of its pathway.

1. 3-hydroxyisobutyryl-CoA hydrolase (3HBCOAHL), EC 3.1.2.4
   H2O + (S)-3-Hydroxyisobutyryl-CoA → CoA + H+ + 3-Hydroxy-2-methylpropanoate  (cytosol)

2. 3-hydroxyisobutyrate dehydrogenase (HIBDkt), EC 1.1.1.35
   NAD+ + 3-Hydroxy-2-methylpropanoate → H+ + NADH + (S)-Methylmalonate semialdehyde  (cytosol)
   Genes: WP_091506202.1

3. Acetolactate synthase (ACLS), EC 2.2.1.6
   H+ + 2 Pyruvate → (S)-2-Acetolactate + CO2  (cytosol)
   Genes: WP_091510695.1 or (WP_091504779.1 and WP_091515532.1) or (WP_091515530.1 and WP_091515532.1)

4. Acyl CoA dehydrogenase  isobutyryl CoA (ACOADH2), EC 1.3.99.2
   O2 + 2 Isobutyryl-CoA → 2 H2O + 2 2-Methylprop-2-enoyl-CoA  (cytosol)
   Genes: WP_091504792.1 or WP_091512246.1

5. Dihydroxy-acid dehydratase (2,3-dihydroxy-3-methylbutanoate) (DHAD1), EC 4.2.1.9
   (R)-2,3-Dihydroxy-3-methylbutanoate → 3-Methyl-2-oxobutanoate + H2O  (cytosol)
   Genes: WP_091508566.1 or WP_091513687.1 or WP_091514537.1 or WP_091515494.1 or WP_091515515.1

6. 2-isopropylmalate synthase (IPPS), EC 2.3.3.13
   3-Methyl-2-oxobutanoate + Acetyl-CoA + H2O → 3-Carboxy-3-hydroxy-4-methylpentanoate + CoA + H+  (cytosol)
   Genes: WP_091508310.1 or WP_091515546.1

7. 2-isopropylmalate hydratase (IPPMIb), EC 4.2.1.33
   2-Isopropylmaleate + H2O ⇌ 3-Carboxy-3-hydroxy-4-methylpentanoate  (cytosol)
   Genes: WP_091516359.1 and WP_091516361.1

8. Valine dehydrogenase (VALDHr), EC 1.4.1.23, 1.4.1.9
   H2O + NAD+ + L-Valine ⇌ 3-Methyl-2-oxobutanoate + H+ + NADH + Ammonium  (cytosol)
   Genes: WP_091504557.1

9. Valine transaminase (VALTA), EC 2.6.1.6
   2-Oxoglutarate + L-Valine ⇌ 3-Methyl-2-oxobutanoate + L-Glutamate  (cytosol)
   Genes: WP_091504366.1 or WP_091506693.1

10. Isoleucine transaminase (ILETA), EC 2.6.1.42
   2-Oxoglutarate + L-Isoleucine ⇌ (S)-3-Methyl-2-oxopentanoate + L-Glutamate  (cytosol)
   Genes: WP_091504366.1 or WP_091506693.1

11. Leucine transaminase (LEUTA), EC 2.6.1.67
   2-Oxoglutarate + L-Leucine ⇌ 4-Methyl-2-oxopentanoate + L-Glutamate  (cytosol)
   Genes: WP_091504366.1 or WP_091506693.1

12. L leucine dehydrogenase (LLEUDr), EC 1.4.1.9
   H2O + L-Leucine + NAD+ ⇌ 4-Methyl-2-oxopentanoate + H+ + NADH + Ammonium  (cytosol)
   Genes: WP_091504557.1

13. 3-isopropylmalate dehydrogenase (IPMD), EC 1.1.1.85
   3-Carboxy-2-hydroxy-4-methylpentanoate + NAD+ → 3-Carboxy-4-methyl-2-oxopentanoate + H+ + NADH  (cytosol)
   Genes: WP_091515544.1

14. 2-Oxo-4-methyl-3-carboxypentanoate decarboxylation (OMCDC), EC 1.1.1.85
   3-Carboxy-4-methyl-2-oxopentanoate + H+ → 4-Methyl-2-oxopentanoate + CO2  (cytosol)
   Genes: none (spontaneous)

15. 3-isopropylmalate dehydratase (IPPMIa), EC 4.2.1.33
   3-Carboxy-2-hydroxy-4-methylpentanoate ⇌ 2-Isopropylmaleate + H2O  (cytosol)
   Genes: WP_091516359.1 and WP_091516361.1

16. L-threonine deaminase (THRD_L), EC 4.3.1.19
   L-Threonine → 2-Oxobutanoate + Ammonium  (cytosol)
   Genes: WP_091505760.1 or WP_091506716.1 or WP_091516905.1

17. 2-aceto-2-hydroxybutanoate synthase (ACHBS), EC 2.2.1.6
   2-Oxobutanoate + H+ + Pyruvate → (S)-2-Aceto-2-hydroxybutanoate + CO2  (cytosol)

18. Ketol-acid reductoisomerase (2-Acetolactate) (KARA2), EC 1.1.1.86
   (S)-2-Aceto-2-hydroxybutanoate + H+ + NADPH ⇌ (R)-2,3-Dihydroxy-3-methylpentanoate + NADP+  (cytosol)
   Genes: WP_091515535.1

19. Dihydroxy-acid dehydratase (2,3-dihydroxy-3-methylpentanoate) (DHAD2), EC 4.2.1.9
   (R)-2,3-Dihydroxy-3-methylpentanoate → (S)-3-Methyl-2-oxopentanoate + H2O  (cytosol)
   Genes: WP_091508566.1 or WP_091513687.1 or WP_091515494.1 or WP_091515515.1

Genes: WP_091510695.1, WP_091504779.1, WP_091515532.1, WP_091515530.1, WP_091504792.1, WP_091512246.1, WP_091508566.1, WP_091513687.1, WP_091514537.1, WP_091515494.1, WP_091515515.1, WP_091506202.1, WP_091504366.1, WP_091506693.1, WP_091515544.1, WP_091516359.1, WP_091516361.1, WP_091508310.1, WP_091515546.1, WP_091515535.1, WP_091504557.1, WP_091505760.1, WP_091506716.1, WP_091516905.1